A KEGG organism pathway
Organism: Meleagris gallopavo (turkey) (Eukaryotes > Animals > Birds > Galliformes)
Derived from the reference map by orthology, which does not show that the pathway is active here.

[Interactions and regulation (reference wiring, genes placed by orthology)]
* TNFSF10 activates TNFRSF10B/100539605 [TNFRSF10A_B].
* TNFRSF10B/100539605 [TNFRSF10A_B] activates FADD.
* FADD activates LOC100541513/LOC100541666 and CASP10.
* CASP10 activates BID.
* LOC100541513/LOC100541666 activates CASP6, CASP3, CASP7 and BID.
* CASP6 inhibits LMNB2/100550044 [LMNB] and ACTB/ACTG1/100542800 [ACTB_G1].
* CASP7 inhibits PARP1 group (PARP1, PARP4, PARP3, 104917598 [PARP3_4]) and ACTB/ACTG1/100542800 [ACTB_G1].
* CASP3 inhibits SPTAN1, PARP1 group, DFFA and ACTB/ACTG1/100542800 [ACTB_G1].
* FASLG activates FAS.
* FAS activates FADD.
* CFLAR inhibits LOC100541513/LOC100541666 and CASP10.
* The complex of TRAF2 + ERN2/ERN1 activates MAP3K5.
* MAP3K5 activates MAPK9/MAPK10/MAPK8 by phosphorylation.
* MAPK9/MAPK10/MAPK8 inhibits BCL2L1 and BCL2 by phosphorylation.
* MAPK9/MAPK10/MAPK8 activates BID.
* MAPK9/MAPK10/MAPK8 activates JUN and FOS by phosphorylation.
* BCL2 inhibits BAK1.
* BCL2L1 inhibits BAK1.
* FOS induces expression of FAS and FASLG.
* JUN induces expression of FAS and FASLG.
* EIF2AK3 phosphorylates EIF2S1.
* EIF2S1 activates ATF4.
* Calcium cation activates CAPN11/CAPN2.
* TNFRSF1A activates the complex of FADD + TRADD/100542387 [TRADD] and the complex of TRAF2 + RIPK1 + TRADD/100542387 [TRADD].
* The complex of FADD + TRADD/100542387 [TRADD] activates LOC100541513/LOC100541666 and CASP10.
* TRAF2 activates DAB2IP and MAP3K14.
* DAB2IP activates MAP3K5.
* MAP3K14 activates CHUK/IKBKB by phosphorylation.
* CHUK/IKBKB phosphorylates NFKBIA.
* NFKBIA dissociates from NFKB1.
* NFKB1 induces expression of PTPN13, CFLAR, BIRC2/XIAP/BIRC5, GADD45A/GADD45G, TRAF1/TRAF2, BCL2L1 and BCL2A1.
* The complex of CASP2 + PIDD1 activates BID.
* CTSB group (CTSB, CTSC, CTSD, CTSH, CTSK, CTSL, CTSO, CTSS, CTSZ, LOC100551338) inhibits BCL2L1, BCL2 and BIRC2/XIAP/BIRC5.
* CTSB group activates BID.
* BIRC2/XIAP/BIRC5 inhibits CASP9, CASP3 and CASP7.
* CASP9 inhibits PARP1 group.
* CASP9 activates CASP6, CASP3 and CASP7.
* DIABLO inhibits BIRC2/XIAP/BIRC5.
* SEPTIN4 inhibits BIRC2/XIAP/BIRC5.
* HTRA2 inhibits BIRC2/XIAP/BIRC5.
* PMAIP1 inhibits BCL2 and BCL2L1.
* CYCS activates CASP9.
* CYCS binds APAF1.
* APAF1 activates CASP9.
* NGF activates NTRK1.
* NTRK1 indirectly activates PIK3CD group (PIK3CD, PIK3CA, PIK3CB, PIK3R1, PIK3R2, PIK3R3) and HRAS/KRAS/NRAS.
* HRAS/KRAS/NRAS activates RAF1.
* RAF1 activates MAP2K1/MAP2K2 by phosphorylation.
* MAP2K1/MAP2K2 activates MAPK1 by phosphorylation.
* MAPK1 indirectly induces expression of BCL2.
* PIK3CD group activates Phosphatidylinositol-3,4,5-trisphosphate.
* Phosphatidylinositol-3,4,5-trisphosphate activates PDPK1.
* PDPK1 activates AKT1/AKT3/LOC104916841 by phosphorylation.
* AKT1/AKT3/LOC104916841 activates CHUK/IKBKB by phosphorylation.
* LOC104911311/104911312 [CSF2RB]/LOC104916799 activates HRAS/KRAS/NRAS.
* LOC104911311/104911312 [CSF2RB]/LOC104916799 indirectly activates PIK3CD group.

[Genes]
* PIK3CD (100543492): phosphatidylinositol 4,5-bisphosphate 3-kinase catalytic subunit delta isoform [K00922; EC 2.7.1.153]
* PIK3CA (100546867): phosphatidylinositol 4,5-bisphosphate 3-kinase catalytic subunit alpha isoform [K00922; EC 2.7.1.153]
* PIK3CB (100549172): phosphatidylinositol 4,5-bisphosphate 3-kinase catalytic subunit beta isoform [K00922; EC 2.7.1.153]
* ENDOG (100546877): endonuclease G, mitochondrial [K01173]
* CTSC (100551142): dipeptidyl peptidase 1 [K01275; EC 3.4.14.1]
* CTSB (100544902): cathepsin B [K01363; EC 3.4.22.1]
* CTSL (100546685): LOW QUALITY PROTEIN: cathepsin L1 [K01365; EC 3.4.22.15]
* LOC100551338 (100551338): cathepsin L1-like isoform X1 [K01365; EC 3.4.22.15]
* CTSH (100551376): pro-cathepsin H [K01366; EC 3.4.22.16]
* CAPN11 (100549763): calpain-11 [K01367; EC 3.4.22.52]
* CTSS (104914438): cathepsin S isoform X1 [K01368; EC 3.4.22.27]
* CTSK (104914440): cathepsin K [K01371; EC 3.4.22.38]
* CTSO (100547831): cathepsin O [K01374; EC 3.4.22.42]
* CTSD (100543618): cathepsin D [K01379; EC 3.4.23.5]
* APAF1 (100549497): apoptotic protease-activating factor 1 isoform X1 [K02084]
* BCL2 (100545008): apoptosis regulator Bcl-2 [K02161]
* BCL2A1 (104912850): hematopoietic Bcl-2-related protein A1 [K02162]
* CASP2 (100544010): caspase-2 [K02186; EC 3.4.22.55]
* CASP3 (100548182): LOW QUALITY PROTEIN: caspase-3 [K02187; EC 3.4.22.56]
* DFFA (100546274): DNA fragmentation factor, 45 kD, alpha subunit [K02310]
* DFFB (100548517): DNA fragmentation factor, 40 kD, beta subunit [K02311; EC 3.-.-.-]
* FADD (100540536): FAS-associated death domain protein [K02373]
* PTPN13 (100540743): tyrosine-protein phosphatase non-receptor type 13 [K02374]
* MCL1 (100540044): myeloid leukemia cell differntiation protein MCL-1 [K02539]
* NFKB1 (100547165): nuclear factor NF-kappa-B p105 subunit isoform X1 [K02580]
* NGF (100543801): beta-nerve growth factor isoform X2 [K02582]
* PIK3R1 (100548237): phosphatidylinositol 3-kinase regulatory subunit alpha isoform X1 [K02649]
* PIK3R2 (100549239): phosphatidylinositol 3-kinase regulatory subunit beta [K02649]
* PIK3R3 (100549888): phosphatidylinositol 3-kinase regulatory subunit gamma [K02649]
* HRAS (100546858): GTPase HRas [K02833]
* RIPK1 (100542115): receptor-interacting serine/threonine-protein kinase 1 [K02861; EC 2.7.11.1]
* TNFRSF1A (100544064): tumor necrosis factor receptor superfamily member 1A isoform X1 [K03158]
* 100542387: tumor necrosis factor receptor type 1-associated DEATH domain protein-like [K03171]
* TRADD (104909247): tumor necrosis factor receptor type 1-associated DEATH domain protein [K03171]
* TRAF1 (100538378): TNF receptor-associated factor 1 [K03172]
* TRAF2 (100545697): TNF receptor-associated factor 2 isoform X1 [K03173; EC 2.3.2.27]
* NTRK1 (100541244): high affinity nerve growth factor receptor [K03176; EC 2.7.10.1]
* EIF2S1 (100550440): translation initiation factor 2 subunit 1 [K03237]
* CAPN2 (100546180): calpain-2 catalytic subunit [K03853; EC 3.4.22.53]
* RAF1 (100541264): RAF proto-oncogene serine/threonine-protein kinase isoform X1 [K04366; EC 2.7.11.1]
* MAP2K1 (100543421): dual specificity mitogen-activated protein kinase kinase 1 isoform X2 [K04368; EC 2.7.12.2]
* MAP2K2 (100551337): dual specificity mitogen-activated protein kinase kinase 2 isoform X2 [K04369; EC 2.7.12.2]
* MAPK1 (100543845): mitogen-activated protein kinase 1 [K04371; EC 2.7.11.24]
* ATF4 (100550984): cyclic AMP-dependent transcription factor ATF-4 [K04374]
* FOS (104916287): proto-oncogene c-Fos-like [K04379]
* FASLG (100551315): tumor necrosis factor ligand superfamily member 6 [K04389]
* FAS (100550139): tumor necrosis factor receptor superfamily member 6 isoform X1 [K04390]
* CASP6 (100544078): caspase-6 [K04396; EC 3.4.22.59]
* CASP7 (100546410): caspase-7 [K04397; EC 3.4.22.60]
* LOC100541513 (100541513): caspase-8 [K04398; EC 3.4.22.61]
* LOC100541666 (100541666): caspase-8-like [K04398; EC 3.4.22.61]
* CASP9 (100550410): caspase-9 [K04399; EC 3.4.22.62]
* CASP10 (100550034): caspase-10 [K04400; EC 3.4.22.63]
* GADD45A (100540601): growth arrest and DNA damage-inducible protein GADD45 alpha [K04402]
* GADD45G (104915137): growth arrest and DNA damage-inducible protein GADD45 gamma [K04402]
* MAP3K5 (100551250): mitogen-activated protein kinase kinase kinase 5 [K04426; EC 2.7.11.25]
* MAPK9 (100541011): mitogen-activated protein kinase 9 isoform X1 [K04440; EC 2.7.11.24]
* MAPK10 (100542628): mitogen-activated protein kinase 10 isoform X1 [K04440; EC 2.7.11.24]
* MAPK8 (100547737): mitogen-activated protein kinase 8 isoform X2 [K04440; EC 2.7.11.24]
* JUN (100548501): transcription factor AP-1 [K04448]
* AKT1 (100539659): RAC-alpha serine/threonine-protein kinase [K04456; EC 2.7.11.1]
* AKT3 (100545672): RAC-gamma serine/threonine-protein kinase isoform X2 [K04456; EC 2.7.11.1]
* LOC104916841 (104916841): RAC-beta serine\/threonine-protein kinase [K04456; EC 2.7.11.1]
* MAP3K14 (100538760): mitogen-activated protein kinase kinase kinase 14 [K04466; EC 2.7.11.25]
* CHUK (100542478): inhibitor of nuclear factor kappa-B kinase subunit alpha [K04467; EC 2.7.11.10]
* BCL2L1 (100539573): bcl-2-like protein 1 [K04570]
* TNFSF10 (100550143): tumor necrosis factor ligand superfamily member 10 [K04721]
* 100539605: tumor necrosis factor receptor superfamily member 6-like isoform X1 [K04722]
* TNFRSF10B (664712): tumor necrosis factor receptor superfamily, member 10b precursor [K04722]
* CFLAR (100549881): CASP8 and FADD-like apoptosis regulator [K04724]
* XIAP (100542540): E3 ubiquitin-protein ligase XIAP isoform X1 [K04725; EC 2.3.2.27]
* BID (100548073): BH3-interacting domain death agonist isoform X1 [K04726]
* AIFM1 (100542480): apoptosis-inducing factor 1 [K04727; EC 1.-.-.-]
* 100540056: serine-protein kinase ATM-like [K04728; EC 2.7.11.1]
* ATM (100540368): serine-protein kinase ATM [K04728; EC 2.7.11.1]
* NFKBIA (100549878): NF-kappa-B inhibitor alpha [K04734]
* LOC104911311 (104911311): cytokine receptor common subunit beta-like [K04738]
* 104911312: cytokine receptor common subunit beta-like [K04738]
* LOC104916799 (104916799): cytokine receptor common subunit beta-like [K04738]
* ITPR1 (100540293): inositol 1,4,5-triphosphate receptor type 1 [K04958]
* ITPR2 (100551445): inositol 1,4,5-triphosphate receptor type 2 [K04959]
* ITPR3 (104914537): inositol 1,4,5-triphosphate receptor type 3 [K04960]
* ACTB (100303677): actin, cytoplasmic 1 [K05692]
* 100542800: actin, cytoplasmic type 5 [K05692]
* ACTG1 (100544583): actin, cytoplasmic 2-like [K05692]
* SPTAN1 (100545390): spectrin alpha chain, non-erythrocytic 1 isoform X1 [K06114]
* PDPK1 (100541724): 3-phosphoinositide-dependent protein kinase 1 isoform X2 [K06276; EC 2.7.11.1]
* IKBKB (100542558): inhibitor of nuclear factor kappa-B kinase subunit beta [K07209; EC 2.7.11.10]
* 100538893: tubulin alpha-5 chain isoform X1 [K07374]
* 100539974: tubulin alpha-1B chain [K07374]
* 100545462: tubulin alpha-3 chain [K07374]
* 100545512: tubulin alpha-2 chain [K07374]
* 100545648: tubulin alpha-3 chain isoform X1 [K07374]
* 100548529: tubulin alpha-4 chain [K07374]
* 100548827: tubulin alpha-8 chain [K07374]
* 104911761: tubulin alpha-5 chain-like [K07374]
* 104915670: tubulin alpha-4A chain-like [K07374]
* 100550044: lamin-L(III)-like [K07611]
* LMNB2 (100551283): lamin-B2 [K07611]
* PRF1 (104913641): perforin 1 [K07818]
* KRAS (100151750): GTPase KRas [K07827]
* NRAS (104914532): GTPase NRas [K07828]
* CTSZ (100550055): cathepsin Z [K08568; EC 3.4.18.1]
* HTRA2 (100538527): serine protease HTRA2, mitochondrial [K08669; EC 3.4.21.108]
* BIRC5 (104911642): baculoviral IAP repeat-containing protein 5 [K08731]
* CYCS (100549365): cytochrome c [K08738]
* ERN2 (100539722): serine/threonine-protein kinase/endoribonuclease IRE2 [K08852; EC 2.7.11.1, 3.1.26.-]
* ERN1 (100543580): serine/threonine-protein kinase/endoribonuclease IRE1 [K08852; EC 2.7.11.1, 3.1.26.-]
* EIF2AK3 (100538521): eukaryotic translation initiation factor 2-alpha kinase 3 [K08860; EC 2.7.11.1]
* PIDD1 (100546092): p53-induced death domain-containing protein 1 isoform X1 [K10130]
* PMAIP1 (104914820): phorbol-12-myristate-13-acetate-induced protein 1 [K10131]
* DIABLO (100545900): diablo homolog, mitochondrial [K10522]
* PARP4 (100549659): LOW QUALITY PROTEIN: protein mono-ADP-ribosyltransferase PARP4 [K10798; EC 2.4.2.-]
* PARP3 (100551477): LOW QUALITY PROTEIN: protein mono-ADP-ribosyltransferase PARP3 [K10798; EC 2.4.2.-]
* 104917598: protein mono-ADP-ribosyltransferase PARP4-like [K10798; EC 2.4.2.-]
* BAK1 (100544475): bcl-2 homologous antagonist/killer [K14021]
* BIRC2 (100543708): baculoviral IAP repeat-containing protein 2 [K16060]
* SEPTIN4 (100550408): septin-4 isoform X1 [K16943]
* DAB2IP (100549538): disabled homolog 2-interacting protein [K19901]
* PARP1 (100540164): poly [ADP-ribose] polymerase 1 [K24070; EC 2.4.2.30]

This pathway is Apoptosis - Meleagris gallopavo (turkey).
KEGG pathway mgp04210
Class: Cellular Processes > Cell growth and death

Apoptosis is a genetically controlled mechanisms of cell death involved in the regulation of tissue homeostasis. The 2 major pathways of apoptosis are the extrinsic (Fas and other TNFR superfamily members and ligands) and the intrinsic (mitochondria-associated) pathways, both of which are found in the cytoplasm. The extrinsic pathway is triggered by death receptor engagement, which initiates a signaling cascade mediated by caspase-8 activation. Caspase-8 both feeds directly into caspase-3 activation and stimulates the release of cytochrome c by the mitochondria. Caspase-3 activation leads to the degradation of cellular proteins necessary to maintain cell survival and integrity. The intrinsic pathway occurs when various apoptotic stimuli trigger the release of cytochrome c from the mitochondria (independently of caspase-8 activation). Cytochrome c interacts with Apaf-1 and caspase-9 to promote the activation of caspase-3. Recent studies point to the ER as a third subcellular compartment implicated in apoptotic execution. Alterations in Ca2+ homeostasis and accumulation of misfolded proteins in the ER cause ER stress. Prolonged ER stress can result in the activation of BAD and/or caspase-12, and execute apoptosis.
